# Selenocompound metabolism - Roseovarius mucosus
KEGG pathway rmm00450
Organism: Roseovarius mucosus (Prokaryotes > Bacteria > Alphaproteobacteria > Roseovarius)
The steps and any description are KEGG's general ones. This genome's genes are matched to them by orthology.
Only part of this genome's gene assignments is listed here.
Class: Metabolism > Metabolism of other amino acids

Reactions
* Hydrogen selenide => Selenophosphoric acid. ATP + Hydrogen selenide + H2O <=> AMP + Selenophosphoric acid + Orthophosphate (R03595, EC 2.7.9.3). Catalysed by selenide, water dikinase: selD (ROSMUCSMR3_00016).
* Selenate => Adenylyl selenate. ATP + Selenate <=> Diphosphate + Adenylyl selenate (R04929, EC 2.7.7.4). Catalysed by sulfate adenylyltransferase: sat_cysC (ROSMUCSMR3_01742).
* L-Selenocysteine => L-Selenocystathionine. O-Phosphorylhomoserine + L-Selenocysteine <=> L-Selenocystathionine + Orthophosphate (R04944, EC 2.5.1.48). Catalysed by cystathionine gamma-synthase: metB (ROSMUCSMR3_00339).
* L-Selenocystathionine => Selenohomocysteine. L-Selenocystathionine + H2O <=> Selenohomocysteine + Ammonia + Pyruvate (R04941, EC 4.4.1.13). Catalysed by cysteine-S-conjugate beta-lyase: patB (ROSMUCSMR3_03171).
* Selenohomocysteine => L-Selenomethionine. Selenohomocysteine + 5-Methyltetrahydropteroyltri-L-glutamate <=> L-Selenomethionine + Tetrahydropteroyltri-L-glutamate (R09365, EC 2.1.1.13). Catalysed by 5-methyltetrahydrofolate--homocysteine methyltransferase: acsE (ROSMUCSMR3_00005), metH (ROSMUCSMR3_00053).
* L-Selenomethionine => Selenomethionyl-tRNA(Met). ATP + L-Selenomethionine + tRNA(Met) <=> AMP + Diphosphate + Selenomethionyl-tRNA(Met) (R04773, EC 6.1.1.10). Catalysed by methionyl-tRNA synthetase: metG (ROSMUCSMR3_02807).
* L-Selenocysteine => L-Selenocystathionine. O-Succinyl-L-homoserine + L-Selenocysteine <=> L-Selenocystathionine + Succinate (R04946, EC 2.5.1.48). Catalysed by cystathionine gamma-synthase: metB.
* Selenite => Hydrogen selenide. Hydrogen selenide + 3 NADP+ + 3 H2O <=> Selenite + 3 NADPH + 5 H+ (R03596, EC 1.8.1.9). Catalysed by thioredoxin reductase (NADPH): trxB (ROSMUCSMR3_02352).
* Methylselenic acid => Methaneselenol. 2 NADPH + 2 H+ + Methylselenic acid <=> 2 NADP+ + 2 H2O + Methaneselenol (R09372, EC 1.8.1.9). Catalysed by thioredoxin reductase (NADPH): trxB.
